Pathway: Inositol phosphate metabolism - Flavobacterium anhuiense
KEGG pathway fjg00562
Organism: Flavobacterium anhuiense (Prokaryotes > Bacteria > Bacteroidota > Flavobacterium)
Derived from the reference map by orthology, which does not show that the pathway is active here.
Class: Metabolism > Carbohydrate metabolism

Reactions
Glycerone phosphate => D-Glyceraldehyde 3-phosphate. D-Glyceraldehyde 3-phosphate <=> Glycerone phosphate (R01015, EC 5.3.1.1). Catalysed by triosephosphate isomerase (TIM): pgk_tpi (BB050_04325).
myo-Inositol => D-Glucuronate. myo-Inositol + Oxygen <=> D-Glucuronate + H2O (R01184, EC 1.13.99.1). Catalysed by inositol oxygenase: BB050_03429.
Phytic acid => D-myo-Inositol 1,2,4,5,6-pentakisphosphate. Phytic acid + H2O <=> D-myo-Inositol 1,2,4,5,6-pentakisphosphate + Orthophosphate (R03371, EC 3.1.3.8). Catalysed by 3-phytase: phy (BB050_01247).
